(R)-mevalonate biosynthesis in Aptenodytes forsteri

Class: Metabolic intermediate biosynthesis. Proteins placed by automatic annotation (unreviewed entries).

Sub-pathway: (R)-mevalonate from acetyl-CoA
Step 2 of 3: hydroxymethylglutaryl-CoA synthase (EC 2.3.3.10). Genes: AS27_15770 (A0A087QQJ7), AS27_03875 (A0A087QT00)
  acetoacetyl-CoA + acetyl-CoA + H2O = (3S)-3-hydroxy-3-methylglutaryl-CoA + CoA + H(+) [RHEA:10188]
Step 3 of 3: hydroxymethylglutaryl-CoA reductase (NADPH) (EC 1.1.1.34). Genes: AS27_09921 (A0A087R419)
  (R)-mevalonate + 2 NADP(+) + CoA = (3S)-3-hydroxy-3-methylglutaryl-CoA + 2 NADPH + 2 H(+) [RHEA:15989]
